# Abtb2
Organism: Mus musculus (translated from human by orthology)
Evidence: text mining, prediction, high-throughput screens or automatic expansion of pathway diagrams; not curated as such by hand
Identifier: Q7TQI7
Protein name: Ankyrin repeat and BTB/POZ domain-containing protein 2

Text-mined or predicted regulation:
- Esr1 (Estrogen receptor) regulates transcription of Abtb2 [HTRIdb, PAZAR, DoRothEA confidence D; PMID 18414489]
- Transcription factors without a cited paper, each regulates transcription of Abtb2: Arid2, Atf3, Atf4, Batf, Bcl11a, Bhlhe40, Cdx2, Creb1, Crem, Ebf1, Eomes, Fosl1, Fosl2, Foxm1, Foxp2, Gata6, Hbp1, Hoxa9, Jun, Junb, Jund, Klf1, Mef2a, Mef2c, Mnt, Myb, Myod1, Nfe2, Nfe2l1, Nfe2l2, Nfic, Nfkb1, Nfkb2, Nr1h2, Nr2f2, Nr3c1, Pax5, Pou2f1, Prox1, Rela, Rfx5, Smad3, Sp1, Tcf12, Tcf7, Tcf7l2, Tead4, Terf1, Terf2, Vdr, Yy1, Zc3h8, Zfp217, Zhx1 [ReMap, DoRothEA confidence D]; Cebpa, Ctcf, Egr1, Ets1, Foxa1, Foxp1, Gata3, Hnf4a, Mitf, Prdm14, Sox2, Stat1, Tal1, Tfap2c [PAZAR, DoRothEA confidence D]; E2f1, Runx1 [HOCOMOCO, PAZAR, DoRothEA confidence C]; Fos [PAZAR, ReMap, DoRothEA confidence B]; Rad21 [ENCODE-proximal]; Tfap4 [HOCOMOCO, ReMap, DoRothEA confidence C]